One subsystem of AGORA2 Pseudomonas putida NB2011, a genome-scale metabolic model of Pseudomonas putida NB2011, version 2.01: 8 reactions and 21 genes.
Reactions are grouped by the subsystem they have in other AGORA2 strains.

reaction | equation | compartment | EC | gene rule | PMID
Arogenate dehydrogenase (NAD+) | L-Arogenate + NAD+ <=> CO2 + NADH + L-tyrosine | cytoplasm | 1.3.1.43 | 1330531.3.135_23.peg | -
Tyrosine Transaminase | 2-Oxoglutarate + L-tyrosine <=> 3-(4-hydroxyphenyl)pyruvate + L-glutamate | cytoplasm | 2.6.1.1, 2.6.1.5, 2.6.1.57, 2.6.1.9 | 1330531.3.1056_21.peg or 1330531.3.1539_21.peg or 1330531.3.1578_16.peg or 1330531.3.1587_21.peg or 1330531.3.161_16.peg or 1330531.3.1682_20.peg or 1330531.3.2120_21.peg or 1330531.3.30_21.peg or 1330531.3.3092_21.peg or 1330531.3.3150_21.peg or 1330531.3.3498_21.peg or 1330531.3.3996_21.peg or 1330531.3.613_21.peg or 1330531.3.852_21.peg or 1330531.3.912_21.peg | -
4-Hydroxyphenylpyruvate:Oxygen Oxidoreductase | 3-(4-hydroxyphenyl)pyruvate + O2 => CO2 + homogentisate | cytoplasm | 1.13.11.27 | L321_RS20345 or L321_RS05110 | -
indolepyruvate ferredoxin oxidoreductase (hydroxyphenylpyvurate) | 3-(4-hydroxyphenyl)pyruvate + CoA + Oxidized ferredoxin + H+ <=> CO2 + Reduced ferredoxin + 4-Hydroxyphenylacetyl-CoA | cytoplasm | 1.2.7.8 | - | -
phenylacetate-CoA ligase (hydroxyphenylacetate) | 4-hydroxyphenylacetate + ATP + CoA <=> AMP + 4-Hydroxyphenylacetyl-CoA + Diphosphate | cytoplasm | 6.2.1.- | - | -
Methylamine:(acceptor) oxidoreductase (deaminating) | Oxidized ferredoxin + H2O + methylammonium => formaldehyde + Reduced ferredoxin + Ammonium | cytoplasm | - | L321_RS05015 or L321_RS05030 | -
prephenate dehydrogenase | NAD+ + Prephenate => 3-(4-hydroxyphenyl)pyruvate + CO2 + NADH | cytoplasm | 1.3.1.12 | 1330531.3.135_23.peg | -
PrephenateNADP+ oxidoreductase(decarboxylating) | NADP+ + Prephenate => 3-(4-hydroxyphenyl)pyruvate + CO2 + NADPH | cytoplasm | 1.3.1.13 | L321_RS00715 | -

Genes: L321_RS20345, L321_RS05110, 1330531.3.135_23.peg, L321_RS05015, L321_RS05030, L321_RS00715, 1330531.3.1056_21.peg, 1330531.3.1539_21.peg, 1330531.3.1578_16.peg, 1330531.3.1587_21.peg, 1330531.3.161_16.peg, 1330531.3.1682_20.peg, 1330531.3.2120_21.peg, 1330531.3.30_21.peg, 1330531.3.3092_21.peg, 1330531.3.3150_21.peg, 1330531.3.3498_21.peg, 1330531.3.3996_21.peg, 1330531.3.613_21.peg, 1330531.3.852_21.peg, 1330531.3.912_21.peg

Subsystem: Tyrosine metabolism